Chloroalkane and chloroalkene degradation - Rhizobium laguerreae
KEGG pathway rlw00625
Organism: Rhizobium laguerreae (Prokaryotes > Bacteria > Alphaproteobacteria > Rhizobium)
Projected from a reference pathway through KEGG orthologs, so not all of it need apply to this organism.
Class: Metabolism > Xenobiotics biodegradation and metabolism

Reactions:
- Formaldehyde => Formate. Formaldehyde + NAD+ + H2O <=> Formate + NADH + H+ (R00604, EC 1.2.1.46). Catalysed by glutathione-independent formaldehyde dehydrogenase: fdhA (RlegWSM1455_33770).
- Chloroacetaldehyde => Chloroacetic acid. Chloroacetaldehyde + NAD+ + H2O <=> Chloroacetic acid + NADH + H+ (R05286, EC 1.2.1.3). Catalysed by aldehyde dehydrogenase (NAD+): RlegWSM1455_28435, RlegWSM1455_11470.
- Chloroacetic acid => Glycolate. Chloroacetic acid + H2O <=> Glycolate + Hydrochloric acid (R05287, EC 3.8.1.2, 3.8.1.3). Catalysed by 2-haloacid dehalogenase: RlegWSM1455_28380, RlegWSM1455_03360; haloacetate dehalogenase: RlegWSM1455_28775, RlegWSM1455_00585.
- trans-3-Chloro-2-propene-1-ol => trans-3-Chloroallyl aldehyde. trans-3-Chloro-2-propene-1-ol + NAD+ <=> trans-3-Chloroallyl aldehyde + NADH + H+ (R05233, EC 1.1.1.1). Catalysed by alcohol dehydrogenase: RlegWSM1455_14560, RlegWSM1455_24135, RlegWSM1455_04845, RlegWSM1455_11845; S-(hydroxymethyl)glutathione dehydrogenase / alcohol dehydrogenase: RlegWSM1455_28050.
- trans-3-Chloroallyl aldehyde => trans-3-Chloroacrylic acid. trans-3-Chloroallyl aldehyde + H2O <=> trans-3-Chloroacrylic acid + 2 H+ (R05237, EC 1.2.1.3). Catalysed by aldehyde dehydrogenase (NAD+): RlegWSM1455_28435, RlegWSM1455_11470.
- cis-3-Chloro-2-propene-1-ol => cis-3-Chloroallyl aldehyde. cis-3-Chloro-2-propene-1-ol + NAD+ <=> cis-3-Chloroallyl aldehyde + NADH + H+ (R05234, EC 1.1.1.1). Catalysed by alcohol dehydrogenase: RlegWSM1455_14560, RlegWSM1455_24135, RlegWSM1455_04845, RlegWSM1455_11845; S-(hydroxymethyl)glutathione dehydrogenase / alcohol dehydrogenase: RlegWSM1455_28050.
- cis-3-Chloroallyl aldehyde => cis-3-Chloroacrylic acid. cis-3-Chloroallyl aldehyde + H2O <=> cis-3-Chloroacrylic acid + 2 H+ (R05238, EC 1.2.1.3). Catalysed by aldehyde dehydrogenase (NAD+): RlegWSM1455_28435, RlegWSM1455_11470.
- Acetylene => Ethylene. Acetylene + Reduced ferredoxin + 2 H+ + ATP + H2O <=> Ethylene + Oxidized ferredoxin + ADP + Orthophosphate (R05496, EC 1.18.6.1). Catalysed by nitrogenase molybdenum-iron protein alpha chain: nifD (RlegWSM1455_27260); nitrogenase iron protein NifH: nifH (RlegWSM1455_27265); nitrogenase molybdenum-iron protein beta chain: nifK (RlegWSM1455_27255).
